Pathway: Dioxin degradation - Herminiimonas arsenicoxydans
KEGG pathway har00621
Organism: Herminiimonas arsenicoxydans (Prokaryotes > Bacteria > Betaproteobacteria > Herminiimonas)
Genes are placed on KEGG's reference pathway by orthology. The organism may not use every step.
Class: Metabolism > Xenobiotics biodegradation and metabolism

## Reactions
  2-Hydroxy-2,4-pentadienoate => 4-Hydroxy-2-oxopentanoate. 2-Hydroxy-2,4-pentadienoate + H2O <=> 4-Hydroxy-2-oxopentanoate (R02601, EC 4.2.1.80). Catalysed by 2-keto-4-pentenoate hydratase: HEAR0260.
  2-Hydroxymuconate <=> gamma-Oxalocrotonate (R03966, EC 5.3.2.6). Catalysed by 4-oxalocrotonate tautomerase: HEAR3241, HEAR1423, HEAR0032.
